# ABC transporters - Alkaliphilus metalliredigens
KEGG pathway amt02010
Organism: Alkaliphilus metalliredigens (Prokaryotes > Bacteria > Clostridia > Alkaliphilus)
The steps and any description are KEGG's general ones. This genome's genes are matched to them by orthology.
Class: Environmental Information Processing > Membrane transport

The ATP-binding cassette (ABC) transporters form one of the largest known protein families, and are widespread in bacteria, archaea, and eukaryotes. They couple ATP hydrolysis to active transport of a wide variety of substrates such as ions, sugars, lipids, sterols, peptides, proteins, and drugs. The structure of a prokaryotic ABC transporter usually consists of three components; typically two integral membrane proteins each having six transmembrane segments, two peripheral proteins that bind and hydrolyze ATP, and a periplasmic (or lipoprotein) substrate-binding protein. Many of the genes for the three components form operons as in fact observed in many bacterial and archaeal genomes. On the other hand, in a typical eukaryotic ABC transporter, the membrane spanning protein and the ATP-binding protein are fused, forming a multi-domain protein with the membrane-spanning domain (MSD) and the nucleotide-binding domain (NBD).

Interactions and regulation (reference wiring, genes placed by orthology):
* Key: -> activation, -| inhibition, => induced expression, =| repressed expression, --- binding, -+- dissociation, ..> indirect effect, -/- lost interaction, ... state change.
* Orthophosphate is linked to the complex of Amet_4621 [pstB] + Amet_4622 [pstA] + Amet_4623 [pstC] + Amet_4624 [pstS] (relation type not given)
* Tungstate is linked to the complex of Amet_1024 [tupC] + Amet_1023 [tupB] + Amet_1022 [tupA] (relation type not given)
* Orthophosphoric monoester is linked to the complex of Amet_0516 [phnC]/Amet_1162 [phnC]/Amet_1326 [phnC] + Amet_0517 [phnE] group (Amet_0517 [phnE], Amet_1160 [phnE], Amet_1161 [phnE], Amet_1327 [phnE]) + Amet_0515 [phnD]/Amet_1164 [phnD]/Amet_1328 [phnD] (relation type not given)
* Fe3+ is linked to the complex of Amet_4627 [afuC] + Amet_4628 [afuB] + Amet_4629 [afuA] (relation type not given)
* Bacitracin is linked to the complex of Amet_1459 [bceA] group (Amet_1459 [bceA], Amet_1688 [bceA], Amet_3552 [bceA], Amet_3954 [bceA]) + Amet_1460 [bceB] group (Amet_1460 [bceB], Amet_1689 [bceB], Amet_3551 [bceB], Amet_3953 [bceB]) (relation type not given)
* L-Arginine/L-Lysine/L-Histidine is linked to the complex of Amet_1673 [artP] + Amet_1674 [artQ] + Amet_1675 [artR] (relation type not given)
* S-Methyl-L-cysteine is linked to the complex of Amet_1240 [yxeO] + Amet_1241 [yxeN] + Amet_1242 [yxeM] (relation type not given)
* Ciprofloxacin/Norfloxacin/Moxifloxacin is linked to the complex of Amet_1481 [fluoroquinolone transport system ATP-binding protein]/Amet_4670 [fluoroquinolone transport system ATP-binding protein] + Amet_1482 [fluoroquinolone transport system permease protein]/Amet_4669 [fluoroquinolone transport system permease protein] + Amet_1483 [fluoroquinolone transport system permease protein]/Amet_4668 [fluoroquinolone transport system permease protein] (relation type not given)
* Maltose/Maltodextrin is linked to Amet_1733 [msmX]/Amet_3323 [msmX]/Amet_4738 [msmX] (relation type not given)
* Betaine/Choline/L-Proline is linked to the complex of Amet_2808 [proV] + Amet_2809 [proW] + Amet_2810 [proX] (relation type not given)
* Galactose oligosaccharide/Cyclomaltodextrin/Maltodextrin is linked to Amet_1733 [msmX]/Amet_3323 [msmX]/Amet_4738 [msmX] (relation type not given)
* L-Valine/L-Leucine/L-Isoleucine is linked to the complex of Amet_2078 [livF]/Amet_4115 [livF] + Amet_2077 [livG]/Amet_4116 [livG] + Amet_2076 [livM]/Amet_4117 [livM] + Amet_2075 [livH]/Amet_4118 [livH] + Amet_2074 [livK]/Amet_4119 [livK] (relation type not given)
* Melibiose/Raffinose/Isomaltotriose is linked to the complex of Amet_1733 [msmX]/Amet_3323 [msmX]/Amet_4738 [msmX] + Amet_3318 [msmG] + Amet_3319 [msmF] + Amet_3320 [msmE] (relation type not given)
* Mannitol/D-Sorbitol is linked to Amet_1733 [msmX]/Amet_3323 [msmX]/Amet_4738 [msmX] (relation type not given)
* D-Methionine is linked to the complex of Amet_0932 [metN]/Amet_3894 [metN] + Amet_0931 [metI]/Amet_3893 [metI] + Amet_0930 [metQ]/Amet_3892 [metQ] (relation type not given)
* Sucrose/Maltose/alpha,alpha-Trehalose is linked to Amet_1733 [msmX]/Amet_3323 [msmX]/Amet_4738 [msmX] (relation type not given)
* Pectate/D-Galacturonate is linked to the complex of Amet_0898 [togN] + Amet_0897 [togM] + Amet_0896 [togB] (relation type not given)
* Nickel(2+) is linked to the complex of Amet_1135 [nikE]/Amet_4718 [nikE] + Amet_1134 [nikD]/Amet_4719 [nikD] + Amet_1133 [nikC]/Amet_4720 [nikC] + Amet_1132 [nikB]/Amet_4721 [nikB] + Amet_1131 [nikA]/Amet_4722 [nikA] (relation type not given)
* Cellobiose is linked to Amet_1733 [msmX]/Amet_3323 [msmX]/Amet_4738 [msmX] (relation type not given)
* alpha-1,5-L-Arabinobiose/alpha-1,5-L-Arabinotriose/alpha-1,5-L-Arabinotetraose is linked to Amet_1733 [msmX]/Amet_3323 [msmX]/Amet_4738 [msmX] (relation type not given)
* Chitobiose is linked to Amet_1733 [msmX]/Amet_3323 [msmX]/Amet_4738 [msmX] (relation type not given)
* Manganese is linked to the complex of Amet_1644 [mntA] + Amet_1645 [mntB] + Amet_1646 [mntC] (relation type not given)
* D-Glucose/D-Mannose is linked to Amet_1733 [msmX]/Amet_3323 [msmX]/Amet_4738 [msmX] (relation type not given)
* Adenosine/Inosine/Uridine is linked to the complex of Amet_3588 [bmpA] + Amet_3583 [nupC] + Amet_3585 [nupA] + Amet_3584 [nupB] (relation type not given)
* Zinc cation is linked to the complex of Amet_1173 [znuC] + Amet_1174 [znuB] (relation type not given)
* D-Xylose is linked to the complex of Amet_2813 [xylG] + Amet_2812 [xylH] + Amet_2814 [xylF]/Amet_2815 [xylF] (relation type not given)
* AI-2/D-Ribose/D-Xylose is linked to the complex of Amet_0457 [rbsA] + Amet_0458 [rbsC] + Amet_0456 [rbsB] (relation type not given)
* Cobalt ion is linked to the complex of Amet_0524 [cbiQ]/Amet_1652 [cbiQ] + Amet_0523 [cbiM]/Amet_1651 [cbiM] + Amet_0525 [cbiO]/Amet_1653 [cbiO] (relation type not given)
* Nickel is linked to the complex of Amet_0524 [cbiQ]/Amet_1652 [cbiQ] + Amet_0523 [cbiM]/Amet_1651 [cbiM] + Amet_0525 [cbiO]/Amet_1653 [cbiO] (relation type not given)
* Biotin is linked to Amet_3240 [bioY] (relation type not given)
* Biotin is linked to the complex of Amet_4445 [ecfT] + Amet_4447 [ecfA1] + Amet_3240 [bioY] + Amet_4446 [ecfA2] (relation type not given)
* myo-Inositol is linked to the complex of Amet_0587 [inositol transport system ATP-binding protein] + Amet_0588 [inositol transport system permease protein] + Amet_0589 [inositol transport system substrate-binding protein] (relation type not given)

Genes:
* Amet_1022: extracellular solute-binding protein, family 1 [K05772]
* Amet_1023: binding-protein-dependent transport systems inner membrane component [K05773]
* Amet_1024: ABC transporter related [K06857; EC 7.3.2.6]
* Amet_4629: extracellular solute-binding protein, family 1 [K02012]
* Amet_4628: binding-protein-dependent transport systems inner membrane component [K02011]
* Amet_4627: ABC transporter related [K02010; EC 7.2.2.7]
* Amet_2810: Substrate-binding region of ABC-type glycine betaine transport system [K02002]
* Amet_2809: binding-protein-dependent transport systems inner membrane component [K02001]
* Amet_2808: glycine betaine/L-proline ABC transporter, ATPase subunit [K02000; EC 7.6.2.9]
* Amet_1733: ABC transporter related [K10112; EC 7.5.2.-]
* Amet_3323: ABC transporter related [K10112; EC 7.5.2.-]
* Amet_4738: ABC transporter related [K10112; EC 7.5.2.-]
* Amet_3320: extracellular solute-binding protein, family 1 [K10117]
* Amet_3319: binding-protein-dependent transport systems inner membrane component [K10118]
* Amet_3318: binding-protein-dependent transport systems inner membrane component [K10119]
* Amet_0896: extracellular solute-binding protein, family 1 [K10192]
* Amet_0897: binding-protein-dependent transport systems inner membrane component [K10193]
* Amet_0898: binding-protein-dependent transport systems inner membrane component [K10194]
* Amet_3799: putative solute-binding component of ABC transporter [K10546]
* Amet_3797: Monosaccharide-transporting ATPase [K10547]
* Amet_3798: ABC transporter related [K10548; EC 7.5.2.-]
* Amet_3588: basic membrane lipoprotein [K07335]
* Amet_3584: inner-membrane translocator [K23535]
* Amet_3583: inner-membrane translocator [K23536]
* Amet_3585: ABC transporter related [K23537]
* Amet_0456: ABC-type sugar transport system periplasmic component-like protein [K10439]
* Amet_0458: Monosaccharide-transporting ATPase [K10440]
* Amet_0457: ABC transporter related [K10441; EC 7.5.2.7]
* Amet_2814: Monosaccharide-transporting ATPase [K10543]
* Amet_2815: Monosaccharide-transporting ATPase [K10543]
* Amet_2812: Monosaccharide-transporting ATPase [K10544]
* Amet_2813: ABC transporter related [K10545; EC 7.5.2.10]
* Amet_0589: ABC-type sugar transport system periplasmic component-like protein [K17213]
* Amet_0588: Monosaccharide-transporting ATPase [K17214]
* Amet_0587: ABC transporter related [K17215]
* Amet_4624: phosphate binding protein [K02040]
* Amet_4623: phosphate ABC transporter, inner membrane subunit PstC [K02037]
* Amet_4622: phosphate ABC transporter, inner membrane subunit PstA [K02038]
* Amet_4621: phosphate ABC transporter, ATPase subunit [K02036; EC 7.3.2.1]
* Amet_0515: phosphonate ABC transporter, periplasmic phosphonate-binding protein [K02044]
* Amet_1164: phosphonate ABC transporter, periplasmic phosphonate-binding protein [K02044]
* Amet_1328: phosphonate ABC transporter, periplasmic phosphonate-binding protein [K02044]
* Amet_0517: phosphonate ABC transporter, inner membrane subunit [K02042]
* Amet_1160: phosphonate ABC transporter, inner membrane subunit [K02042]
* Amet_1161: phosphonate ABC transporter, inner membrane subunit [K02042]
* Amet_1327: phosphonate ABC transporter, inner membrane subunit [K02042]
* Amet_0516: phosphonate ABC transporter, ATPase subunit [K02041; EC 7.3.2.2]
* Amet_1162: phosphonate ABC transporter, ATPase subunit [K02041; EC 7.3.2.2]
* Amet_1326: phosphonate ABC transporter, ATPase subunit [K02041; EC 7.3.2.2]
* Amet_1242: extracellular solute-binding protein, family 3 [K16961]
* Amet_1241: polar amino acid ABC transporter, inner membrane subunit [K16962]
* Amet_1240: ABC transporter related [K16963]
* Amet_1673: extracellular solute-binding protein, family 3 [K23059]
* Amet_1674: polar amino acid ABC transporter, inner membrane subunit [K17077]
* Amet_1675: ABC transporter related [K23060; EC 7.4.2.1]
* Amet_2074: Extracellular ligand-binding receptor [K01999]
* Amet_4119: Extracellular ligand-binding receptor [K01999]
* Amet_2075: inner-membrane translocator [K01997]
* Amet_4118: inner-membrane translocator [K01997]
* Amet_2076: inner-membrane translocator [K01998]
* Amet_4117: inner-membrane translocator [K01998]
* Amet_2077: ABC transporter related [K01995]
* Amet_4116: ABC transporter related [K01995]
* Amet_2078: ABC transporter related [K01996]
* Amet_4115: ABC transporter related [K01996]
* Amet_0930: NLPA lipoprotein [K02073]
* Amet_3892: lipoprotein, YaeC family [K02073]
* Amet_0931: binding-protein-dependent transport systems inner membrane component [K02072]
* Amet_3893: binding-protein-dependent transport systems inner membrane component [K02072]
* Amet_0932: ABC transporter related [K02071]
* Amet_3894: ABC transporter related [K02071]
* Amet_1131: nickel ABC transporter, periplasmic nickel-binding protein [K15584]
* Amet_4722: nickel ABC transporter, periplasmic nickel-binding protein [K15584]
* Amet_1132: binding-protein-dependent transport systems inner membrane component [K15585]
* Amet_4721: binding-protein-dependent transport systems inner membrane component [K15585]
* Amet_1133: binding-protein-dependent transport systems inner membrane component [K15586]
* Amet_4720: binding-protein-dependent transport systems inner membrane component [K15586]
* Amet_1134: ABC transporter related [K15587; EC 7.2.2.11]
* Amet_4719: ABC transporter related [K15587; EC 7.2.2.11]
* Amet_1135: ABC transporter related [K10824; EC 7.2.2.11]
* Amet_4718: ABC transporter related [K10824; EC 7.2.2.11]
* Amet_1646: periplasmic solute binding protein [K19975]
* Amet_1645: ABC-3 protein [K19976]
* Amet_1644: ABC transporter related [K19973; EC 7.2.2.5]
* Amet_1174: ABC-3 protein [K09816]
* Amet_1173: ABC transporter related [K09817; EC 7.2.2.20]
* Amet_0523: cobalamin (vitamin B12) biosynthesis CbiM protein [K02007]
* Amet_1651: ABC-type Co2+ transport system permease component-like protein [K02007]
* Amet_0524: cobalt transport protein [K02008]
* Amet_1652: cobalt transport protein [K02008]
* Amet_0525: cobalt ABC transporter, ATPase subunit [K02006]
* Amet_1653: ABC transporter related [K02006]
* Amet_0526: hypothetical protein [K16915]
* Amet_3240: BioY protein [K03523]
* Amet_4445: cobalt transport protein [K16785]
* Amet_4447: ABC transporter related [K16786; EC 7.-.-.-]
* Amet_4446: ABC transporter related [K16787; EC 7.-.-.-]
* Amet_1460: protein of unknown function DUF214 [K11632]
* Amet_1689: protein of unknown function DUF214 [K11632]
* Amet_3551: protein of unknown function DUF214 [K11632]
* Amet_3953: protein of unknown function DUF214 [K11632]
* Amet_1459: ABC transporter related [K11631]
* Amet_1688: ABC transporter related [K11631]
* Amet_3552: ABC transporter related [K11631]
* Amet_3954: ABC transporter related [K11631]
* Amet_1483: hypothetical protein [K16905]
* Amet_4668: ABC-2 type transporter [K16905]
* Amet_1482: ABC-2 type transporter [K16906]
* Amet_4669: hypothetical protein [K16906]
* Amet_1481: ABC transporter related [K16907; EC 7.6.2.-]
* Amet_4670: ABC transporter related [K16907; EC 7.6.2.-]
* Amet_0518: protein of unknown function DUF214 [K09811]
* Amet_4130: protein of unknown function DUF214 [K09811]
* Amet_0519: ABC transporter related [K09812]
* Amet_4131: cell division ATP-binding protein FtsE [K09812]
* Amet_1325: hypothetical protein [K16919]
* Amet_1324: ABC transporter related [K16921]
* Amet_3808: ABC transporter related [K14698; EC 7.-.-.-]
* Amet_3807: ABC transporter related [K14699; EC 7.-.-.-]
* Amet_3159: ABC transporter related [K18889]
* Amet_3160: ABC transporter related [K18890]
* Amet_2176: ABC transporter, transmembrane region [K18887]
* Amet_2175: ABC transporter related [K18888]
* Amet_1032: ABC-type bacteriocin transporter [K20344]
* Amet_1903: ABC transporter related [K18231]
